Chondroitin sulfate degradation in Bacteroides thetaiotaomicron 7330
Subsystem of AGORA2 Bacteroides thetaiotaomicron 7330, a genome-scale metabolic model of Bacteroides thetaiotaomicron 7330, version 2.01. It holds 7 reactions.

1. Chondroitin sulfate lyase ABC, CS_A, periplasmatic (CSABCASE_A_epp)
   chondroitin sulfate A (GalNAc4S-GlcA) proteoglycan + 2 H2O → 2 Dimer GalNAc4S-GlcA + Not degradable product CSABCPASE_A/B, Gal4S-Gal-Xyl-L-Ser-protein  (periplasm)

2. chondro-4-sulfatase, periplasmatic (CS4TASEpp)
   Dimer GalNAc4S-GlcA + H2O → Dimer GalNAc-GlcA + H+ + sulfate  (periplasm)

3. beta-glucuronidase/ chondroitinase, periplasmatic (GLCAASEepp)
   Dimer GalNAc-GlcA + H2O → N-acetyl-D-galactosamine + D-glucuronate  (periplasm)

4. Chondroitin sulfate lyase ABC, CS_B, periplasmatic (CSABCASE_B_epp)
   chondroitin sulfate B / dermatan sulfate (IdoA2S-GalNAc4S) proteoglycan + 2 H2O → Dimer GalNAc4S-GlcA + Not degradable product CSABCPASE_A/B, Gal4S-Gal-Xyl-L-Ser-protein + Dimer GalNAc4S-IdoA2S  (periplasm)

5. chondro-4-sulfatase, periplasmatic (CS4TASE2pp)
   Dimer GalNAc4S-IdoA2S + H2O → Dimer GalNAc-IdoA2S + H+ + sulfate  (periplasm)

6. Chondroitin sulfate lyase ABC, CS_C, periplasmatic (CSABCASE_C_epp)
   chondroitin sulfate C (GalNAc6S-GlcA) proteoglycan + 2 H2O → 2 Dimer GalNAc6S-GlcA + Not degradable product CSABCPASE_C, Gal6S-Gal-Xyl-L-Ser-protein  (periplasm)

7. chondro-6-sulfatase, periplasmatic (CS6TASEpp)
   Dimer GalNAc6S-GlcA + H2O → Dimer GalNAc-GlcA + H+ + sulfate  (periplasm)